Pantothenate/CoA biosynthesis in Haladaptatus halobius PSR5

Genome GCF_020618475.1 (Euryarchaeota); 8 of 13 orthologous groups present.

- PanB, Ketopantoate hydroxymethyltransferase (COG0413; EC 2.1.2.11): LIW51_RS10915 (WP_227374165.1, 269 aa)
- PanE, Ketopantoate reductase (COG1893; EC 1.1.1.169): LIW51_RS16510 (WP_227375181.1, 299 aa), LIW51_RS25630 (WP_227378956.1, 308 aa), LIW51_RS32785 (WP_227379677.1, 308 aa)
- GadA, Aspartate 1-decarboxylase (COG0076; EC 4.1.1.11): LIW51_RS02045 (WP_227375591.1, 350 aa), LIW51_RS04300 (WP_227375987.1, 506 aa)
- aPPS, Archaeal pantothenate synthetase (pantoate--beta-alanine ligase, ADP-forming) (COG1701; EC 6.3.2.44): LIW51_RS01900 (WP_227375562.1, 247 aa)
- PoK, Archaeal pantoate kinase (COG1829; EC 2.7.1.169): LIW51_RS01905 (WP_227375563.1, 276 aa), LIW51_RS05645 (WP_227376238.1, 284 aa)
- CoaBC, Phosphopantothenoylcysteine synthetase (COG0452; EC 4.1.1.36;EC 6.3.2.5): LIW51_RS06800 (WP_227376449.1, 387 aa)
- CAB4, Phosphopantetheine adenylyltransferase (COG1019; EC 2.7.7.3): LIW51_RS09230 (WP_227373768.1, 159 aa), LIW51_RS25800 (WP_227378986.1, 156 aa)
- CoaE, Dephospho-CoA kinase (COG0237; EC 2.7.1.24): LIW51_RS14325 (WP_227374786.1, 193 aa)
Not found in this genome: PanD (COG0853), PanC (COG0414), CoaA (COG1072), PanK (COG5146), CoaD (COG0669)
